Fatty acid beta-oxidation in Fibrella aestuarina BUZ 2

Class: Lipid metabolism. Proteins placed by automatic annotation (unreviewed entries).

Member: 3-hydroxyacyl-CoA dehydrogenase (EC 1.1.1.35). Genes: FAES_0579 (I0K387), FAES_1608 (I0K665)
  a (3S)-3-hydroxyacyl-CoA + NAD(+) = a 3-oxoacyl-CoA + NADH + H(+) [RHEA:22432]
Other members. Genes: FAES_4506 (I0KEF2)
